# Protein homeostasis > ubiquitin-proteasome system > ubiquitin-fold protein conjugation > Cullin-based ubiquitylation complexes > CUL3-BTB E3 ubiquitin ligase complexes > BTB/POZ substrate adaptor activities > substate adaptor (BPH1)

Organism: Triticum dicoccoides
Source: MapMan bin assignment (PLAZA 5.0)

Genes assigned to this bin (3):
- LOC119357085 (BTB/POZ domain-containing protein At1g50280-like)
- LOC119271144 (BTB/POZ domain-containing protein At3g19850-like)
- LOC119366353 (BTB/POZ domain-containing protein At1g50280-like)

Identifier: 19.2.2.8.2.2.5
Parent bin: Protein homeostasis > ubiquitin-proteasome system > ubiquitin-fold protein conjugation > Cullin-based ubiquitylation complexes > CUL3-BTB E3 ubiquitin ligase complexes > BTB/POZ substrate adaptor activities
